One subsystem of EMBL GEMs Chitinophaga filiformis DSM 527, a genome-scale metabolic model of Chitinophaga filiformis DSM 527: 3 reactions and 1 gene.
The model file names no subsystems; reactions are grouped by the subsystem or pathway that their identifiers have in BiGG, VMH, KEGG or MetaCyc, so a group may be only a fragment of its pathway.

1. P-cresol transport vis diffusion (extra-organism to periplasm)
   P-Cresol [periplasm] <=> P-Cresol [extracellular space]

2. Succinyl:benzoate CoA transferase
   4 H+ + Succinyl-CoA + Benzoate <=> Succinate + Benzoyl-CoA  (cytosol)
   Genes: WP_089831335.1

3. Succinyl:4-hydroxybenzoate CoA transferase
   4-Hydroxybenzoate + Succinyl-CoA <=> Succinate + 4 hydroxybenoyl CoA  (cytosol)
   Genes: WP_089831335.1

Subsystem: Aromatic Compound degradation